Pathway: Chlorocyclohexane and chlorobenzene degradation - Paeniglutamicibacter sp. Y32M11
KEGG pathway paey00361
Organism: Paeniglutamicibacter sp. Y32M11 (Prokaryotes > Bacteria > Actinomycetota > Paeniglutamicibacter)
Projected from a reference pathway through KEGG orthologs, so not all of it need apply to this organism.
Class: Metabolism > Xenobiotics biodegradation and metabolism

Reactions:
  2-Chloromaleylacetate => 2-Maleylacetate. 2-Chloromaleylacetate + NADH <=> 2-Maleylacetate + NAD+ + Cl- (R05355, EC 1.3.1.32). Catalysed by maleylacetate reductase: KUF55_02755, KUF55_15775.
  Benzene-1,2,4-triol => 2-Maleylacetate. Benzene-1,2,4-triol + Oxygen <=> 2-Maleylacetate (R03891, EC 1.13.11.37). Catalysed by hydroxyquinol 1,2-dioxygenase: KUF55_02765.
  2,5-Dichloro-4-oxohex-2-enedioate => 2-Chloro-3-oxoadipate. 2,5-Dichloro-4-oxohex-2-enedioate + 2 NADH + 2 H+ <=> 2-Chloro-3-oxoadipate + Hydrochloric acid + 2 NAD+ (R06848, EC 1.3.1.32). Catalysed by maleylacetate reductase: KUF55_02755, KUF55_15775.
  2,4-Dichlorophenol => 3,5-Dichlorocatechol. 2,4-Dichlorophenol + Oxygen + NADPH + H+ <=> 3,5-Dichlorocatechol + NADP+ + H2O (R03997, EC 1.14.13.20). Catalysed by 2,4-dichlorophenol 6-monooxygenase: KUF55_08570.
  4-Chlorophenol => 4-Chlorocatechol. 4-Chlorophenol + Oxygen + NADPH + H+ <=> 4-Chlorocatechol + NADP+ + H2O (R05441, EC 1.14.13.20). Catalysed by 2,4-dichlorophenol 6-monooxygenase: KUF55_08570.
  4-Chlorocatechol => 3-Chloro-cis,cis-muconate. 4-Chlorocatechol + Oxygen <=> 3-Chloro-cis,cis-muconate (R04258, EC 1.13.11.1). Catalysed by catechol 1,2-dioxygenase: catA (KUF55_15655).
  4-Chlorocatechol => 5-Chloro-2-hydroxymuconic semialdehyde. 4-Chlorocatechol + Oxygen <=> 5-Chloro-2-hydroxymuconic semialdehyde (R05406, EC 1.13.11.2). Catalysed by catechol 2,3-dioxygenase: KUF55_10240, KUF55_16235.
  Tetrachlorocatechol => Tetrachloro-cis,cis-muconate. Tetrachlorocatechol + Oxygen <=> Tetrachloro-cis,cis-muconate (R09134, EC 1.13.11.1). Catalysed by catechol 1,2-dioxygenase: catA.
  2,3,5-Trichloromaleylacetate => 2,4-Dichloro-3-oxoadipate. 2,3,5-Trichloromaleylacetate + 2 NADH + 2 H+ <=> 2,4-Dichloro-3-oxoadipate + 2 NAD+ + Hydrochloric acid (R09137, EC 1.3.1.32). Catalysed by maleylacetate reductase: KUF55_02755, KUF55_15775.
  2,3,5-Trichloromaleylacetate => 2,4-Dichloro-3-oxoadipate. 2,3,5-Trichloromaleylacetate + 2 NADPH + 2 H+ <=> 2,4-Dichloro-3-oxoadipate + 2 NADP+ + Hydrochloric acid (R09138, EC 1.3.1.32). Catalysed by maleylacetate reductase: KUF55_02755, KUF55_15775.
